A KEGG organism pathway
Organism: Aurantivibrio infirmus 4NH20-0068
Projected from a reference pathway through KEGG orthologs, so not all of it need apply to this organism.
Only part of this genome's gene assignments is listed here.

Reactions
dTTP => dTMP. dTTP + H2O <=> dTMP + Diphosphate (R11323, EC 3.6.1.9). Catalysed by nucleoside triphosphate diphosphatase: mazG (NBRC116181_10340).
UTP => UMP. UTP + H2O <=> UMP + Diphosphate (R00662, EC 3.6.1.9). Catalysed by nucleoside triphosphate diphosphatase: mazG.
CTP => CMP. CTP + H2O <=> CMP + Diphosphate (R00515, EC 3.6.1.9). Catalysed by nucleoside triphosphate diphosphatase: mazG.
dCTP => dUTP. dCTP + H2O <=> dUTP + Ammonia (R02325, EC 3.5.4.13). Catalysed by dCTP deaminase: dcd (NBRC116181_11420).

This pathway is Pyrimidine metabolism - Aurantivibrio infirmus 4NH20-0068.
KEGG pathway aif00240
Class: Metabolism > Nucleotide metabolism
